UDP-alpha-D-glucuronate biosynthesis in Mycolicibacterium rhodesiae

Class: Nucleotide-sugar biosynthesis. Proteins placed by automatic annotation (unreviewed entries).

Sub-pathway: UDP-alpha-D-glucuronate from UDP-alpha-D-glucose
Step 1 of 1: UDP-glucose 6-dehydrogenase (EC 1.1.1.22). Genes: BST42_07300 (A0A1X0IZH0), BST42_08005 (A0A1X0IZT2)
  UDP-alpha-D-glucose + 2 NAD(+) + H2O = UDP-alpha-D-glucuronate + 2 NADH + 3 H(+) [RHEA:23596]
